One subsystem of Gut microbiome atlas model msp_1082, a genome-scale metabolic model of unclassified Clostridiales 1 (metagenomic species pangenome msp_1082): 3 reactions.
The model file names no subsystems; reactions are grouped by the subsystem or pathway that their identifiers have in BiGG, VMH, KEGG or MetaCyc, so a group may be only a fragment of its pathway.

- NADH + 2 H+ + Hydroxylamine => H2O + NAD + NH3 in the cytosol. Ammonia:(acceptor) oxidoreductase (EC 1.7.1.10, 1.7.99.1), no gene assigned.
- 2 H+ + Nitrite + Cytochrome c2+ => H2O + Cytochrome c3+ + NO in the cytosol. Ferrocytochrome-c:oxygen oxidoreductase (EC 1.7.2.1), no gene assigned.
- 2 H2O + NH3 + 6 Cytochrome c3+ => 8 H+ + Nitrite + 6 Cytochrome c2+ in the cytosol. ammonia:ferricytochrome-c oxidoreductase (EC 1.7.2.2), no gene assigned.

Subsystem: Nitrogen metabolism